Glycolysis / Gluconeogenesis in Chryseobacterium aquaticum KCTC 12483
Subsystem of EMBL GEMs Chryseobacterium aquaticum KCTC 12483, a genome-scale metabolic model of Chryseobacterium aquaticum KCTC 12483. It holds 22 reactions and 27 genes.
The model file names no subsystems; reactions are grouped by the subsystem or pathway that their identifiers have in BiGG, VMH, KEGG or MetaCyc, so a group may be only a fragment of its pathway.

- Ethanol + Nicotinamide adenine dinucleotide phosphate <=> Acetaldehyde + H+ + Nicotinamide adenine dinucleotide phosphate - reduced in the cytosol. Alcohol dehydrogenase (ethanol, NADP) (EC 1.1.1.1, 1.1.1.184, 1.1.1.2), encoded by WP_056012901.1.
- D-Glycerate 2-phosphate <=> H2O + Phosphoenolpyruvate in the cytosol. Enolase (EC 4.2.1.11), encoded by WP_056012175.1.
- ADP + H+ + Phosphoenolpyruvate => ATP + Pyruvate in the cytosol. Pyruvate kinase (EC 2.7.1.40), encoded by WP_050377457.1 or WP_056010750.1.
- Coenzyme A + Nicotinamide adenine dinucleotide + Pyruvate => Acetyl-CoA + CO2 + Nicotinamide adenine dinucleotide - reduced in the cytosol. Pyruvate dehydrogenase (EC 2.3.1.12), encoded by WP_050377430.1 and WP_050380116.1 and WP_056014538.1 and WP_056014830.1.
- ATP + H2O + Pyruvate => AMP + 2 H+ + Phosphoenolpyruvate + Phosphate in the cytosol. Phosphoenolpyruvate synthase (EC 2.7.9.2), encoded by WP_056013582.1.
- D-Glucose 1-phosphate + H2O => D-Glucose + Phosphate in the periplasm. Glucose-1-phosphatase (EC 3.1.3.10), encoded by WP_056014761.1.
- Nicotinamide adenine dinucleotide + Dihydrolipolprotein => H+ + Nicotinamide adenine dinucleotide - reduced + Lipoylprotein in the cytosol. Glycine-cleavage complex (EC 1.8.1.4), encoded by WP_056014830.1.
- D-Glycerate 2-phosphate <=> 3-Phospho-D-glycerate in the cytosol. Phosphoglycerate mutase (EC 5.4.2.12), encoded by WP_050379291.1 or WP_056014581.1 or WP_056015229.1.
- 3-Phospho-D-glycerate + ATP <=> 3-Phospho-D-glyceroyl phosphate + ADP in the cytosol. Phosphoglycerate kinase (EC 2.7.2.3), encoded by WP_056011360.1.
- Glyceraldehyde 3-phosphate + Nicotinamide adenine dinucleotide + Phosphate <=> 3-Phospho-D-glyceroyl phosphate + H+ + Nicotinamide adenine dinucleotide - reduced in the cytosol. Glyceraldehyde-3-phosphate dehydrogenase (EC 1.2.1.59), encoded by WP_056012689.1.
- D-Fructose 1,6-bisphosphate <=> Dihydroxyacetone phosphate + Glyceraldehyde 3-phosphate in the cytosol. Fructose-bisphosphate aldolase (EC 4.1.2.13), encoded by WP_056011534.1.
- Dihydroxyacetone phosphate <=> Glyceraldehyde 3-phosphate in the cytosol. Triose-phosphate isomerase (EC 5.3.1.1), encoded by WP_056011360.1 or WP_056015830.1.
- D-Fructose 1,6-bisphosphate + H2O => D-Fructose 6-phosphate + Phosphate in the cytosol. Fructose-bisphosphatase (EC 3.1.3.11), encoded by WP_056017303.1.
- ATP + D-Fructose 6-phosphate => ADP + D-Fructose 1,6-bisphosphate + H+ in the cytosol. Phosphofructokinase (EC 2.7.1.11), encoded by WP_050377321.1.
- D-Glucose 6-phosphate <=> D-Fructose 6-phosphate in the cytosol. Glucose-6-phosphate isomerase (EC 5.3.1.9), encoded by WP_056010940.1.
- D-Glucose 6-phosphate + H2O => D-Glucose + Phosphate in the cytosol. Glucose-6-phosphate phosphatase (EC 3.1.3.9), encoded by WP_056014880.1.
- ATP + D-Glucose => ADP + D-Glucose 6-phosphate + H+ in the cytosol. Hexokinase (D-glucose:ATP) (EC 2.7.1.2), encoded by WP_050377785.1 or WP_056015868.1.
- Glycogen => Branching glycogen in the cytosol. 1,4-alpha-glucan branching enzyme (glycogen -> bglycogen) (EC 2.4.1.18), encoded by WP_056014767.1.
- Branching glycogen => Glycogen in the cytosol. Glycogen debranching enzyme (bglycogen -> glycogen) (EC 2.4.1.18), no gene assigned.
- Glycogen + Phosphate => D-Glucose 1-phosphate in the cytosol. Glycogen phosphorylase, encoded by WP_056014767.1 or WP_056016608.1.
- ATP + D-Glucose 1-phosphate + H+ => ADPglucose + Diphosphate in the cytosol. Glucose-1-phosphate adenylyltransferase (EC 2.7.7.27), encoded by WP_056014761.1.
- ADPglucose => ADP + Glycogen + H+ in the cytosol. Glycogen synthase (ADPGlc) (EC 2.4.1.21), encoded by WP_056014764.1 or WP_056017623.1.

Genes: WP_056012901.1, WP_056012175.1, WP_056011534.1, WP_056017303.1, WP_056014761.1, WP_056014880.1, WP_056012689.1, WP_056014830.1, WP_056014767.1, WP_056016608.1, WP_056014764.1, WP_056017623.1, WP_050377785.1, WP_056015868.1, WP_050377430.1, WP_050380116.1, WP_056014538.1, WP_050377321.1, WP_056010940.1, WP_056011360.1, WP_050379291.1, WP_056014581.1, WP_056015229.1, WP_056013582.1, WP_050377457.1, WP_056010750.1, WP_056015830.1